Organism: Candidatus Contendobacter odensis Run_B_J11. Proteins placed by automatic annotation (unreviewed entries).

Member: 6-carboxytetrahydropterin synthase (EC 4.1.2.50). Genes: BN874_1280006 (A0A7U7G8Y6), BN874_120078 (A0A7U7G914), BN874_170003 (A0A7U7GAC0)
  7,8-dihydroneopterin 3'-triphosphate + H2O = 6-carboxy-5,6,7,8-tetrahydropterin + triphosphate + acetaldehyde + 2 H(+) [RHEA:27966]
Member: 7-carboxy-7-deazaguanine synthase (EC 4.3.99.3). Genes: fosF (BN874_1280007, A0A7U7G9G8)
  6-carboxy-5,6,7,8-tetrahydropterin + H(+) = 7-carboxy-7-carbaguanine + NH4(+) [RHEA:27974]
Member: 7-cyano-7-deazaguanine synthase (EC 6.3.4.20). Genes: queC (BN874_1280005, A0A7U7G8R6)
  7-carboxy-7-carbaguanine + NH4(+) + 2 ATP = 7-cyano-7-carbaguanine + 2 AMP + 2 diphosphate + 2 H(+) [RHEA:27982]

Pathway: 7-cyano-7-deazaguanine biosynthesis (purine metabolism) in Candidatus Contendobacter odensis Run_B_J11.
